Nitrate reduction (assimilation) in Paenibacillus xylanilyticus

Class: Nitrogen metabolism. Proteins placed by automatic annotation (unreviewed entries).

Other members. Genes: HP552_18730 (A0A7Y6BYP0), HP552_21575 (A0A7Y6C0D1)
